AGORA2 Turicibacter sanguinis ERR2221386, a genome-scale metabolic model of Turicibacter sanguinis ERR2221386: subsystems with one or two reactions

Aminobenzoate degradation
1. 4-Nitrophenyl phosphate phosphohydrolase, EC 3.1.3.1, 3.1.3.2, 3.1.3.41
   4-nitrophenyl phosphate(2-) + H2O → H+ + phosphate + 4-Hydroxynitrobenzene, p-Nitrophenol  (cytosol)
   Genes: ERR2221386.contigs.RAST.CDS.2323

Fatty acid oxidation
1. Acetyl Coenzyme A Acp Transacylase, EC 2.3.1.38
   acyl carrier protein + Acetyl-CoA ⇌ Acetyl-ACP + CoA  (cytosol)
   Genes: ERR2221386.contigs.RAST.CDS.515 and ERR2221386.contigs.RAST.CDS.511
2. Malonyl Coenzyme A-Acp Transacylase, EC 2.3.1.85
   acyl carrier protein + Malonyl-CoA ⇌ CoA + Malonyl-[acyl-carrier protein]  (cytosol)
   Genes: ERR2221386.contigs.RAST.CDS.513

Biotin metabolism
1. biotin-carboxyl-carrier-protein:carbon-dioxide ligase (ADP-forming)
   Holocarboxylase (biotin covalent bound to Lys residue of apoC) + ATP + Bicarbonate → ADP + Carboxybiotin-carboxyl-carrier protein + H+ + phosphate  (cytosol)
   Genes: ERR2221386.contigs.RAST.CDS.2659 and ERR2221386.contigs.RAST.CDS.507 and unknown gene and ERR2221386.contigs.RAST.CDS.508

Benzoate degradation
1. 4-carboxymuconolactone decarboxylase, EC 4.1.1.44
   2-Carboxy-2,5-dihydro-5-oxofuran-2-acetate + H+ → 5-Oxo-4,5-dihydrofuran-2-acetate + CO2  (cytosol)
   Genes: ERR2221386.contigs.RAST.CDS.213 or ERR2221386.contigs.RAST.CDS.211 or ERR2221386.contigs.RAST.CDS.212

Vitamin B6 metabolism
1. Erythrose 4-phosphate dehydrogenase, EC 1.2.1.72
   D-Erythrose 4-phosphate + H2O + NAD+ ⇌ 4-Phospho-D-erythronate + 2 H+ + NADH  (cytosol)
   Genes: ERR2221386.contigs.RAST.CDS.2071
2. Pyridoxine biosynthesis glutamine amidotransferase, EC 2.4.2.-
   Glyceraldehyde 3-phosphate + L-glutamine + D-ribulose 5-phosphate(2-) → L-glutamate + 3 H2O + H+ + phosphate + Pyridoxal 5-phosphate  (cytosol)
   Genes: ERR2221386.contigs.RAST.CDS.3063 or ERR2221386.contigs.RAST.CDS.3064

Sulfur metabolism
1. Sulfite reductase (ferredoxin), EC 1.8.7.1
   3 Oxidized ferredoxin + 3 H2O + Hydrogen sulfide ⇌ 3 Reduced ferredoxin + 2 H+ + Sulfite  (cytosol)
   Genes: ERR2221386.contigs.RAST.CDS.1174
2. Thioredoxin reductase (EC 1.8.1.9)
   H+ + NADPH + Oxidized thioredoxin ⇌ NADP+ + Reduced thioredoxin  (cytosol)
   Genes: ERR2221386.contigs.RAST.CDS.525 or ERR2221386.contigs.RAST.CDS.3096

Urea cycle
1. L-Glutamate 5-Semialdehyde Dehydratase (Spontaneous)
   L-Glutamate 5-semialdehyde → 1-Pyrroline-5-carboxylate + H2O + H+  (cytosol)
2. Spermidine Synthase, EC 2.5.1.16
   S-Adenosylmethioninamine + Putrescine → 5-Methylthioadenosine + H+ + Spermidine  (cytosol)
   Genes: ERR2221386.contigs.RAST.CDS.1511

Lipopolysaccharide biosynthesis
1. Glucosyltransferase IV, reversible, EC 2.4.1.-
   phosphate + Sucrose ⇌ D-Fructose + D-Glucose 1-phosphate  (cytosol)
   Genes: ERR2221386.contigs.RAST.CDS.728

tRNA Charging
1. glutamyl-tRNA reductase, EC 1.2.1.70
   L-Glutamyl-tRNA(Glu) + H+ + NADPH → L-Glutamate 1-semialdehyde + NADP+ + tRNA (Glu)  (cytosol)
   Genes: ERR2221386.contigs.RAST.CDS.675
2. Glutamyl-tRNA synthetase, EC 6.1.1.17
   ATP + L-glutamate + tRNA (Glu) → AMP + L-Glutamyl-tRNA(Glu) + Diphosphate  (cytosol)
   Genes: ERR2221386.contigs.RAST.CDS.2147

Miscellaneous
1. Carboxylic Acid Dissociation, EC 4.2.1.1
   CO2 + H2O ⇌ H+ + Bicarbonate  (cytosol)

Histidine metabolism
1. histidinol-phosphatase, EC 3.1.3.15
   H2O + L-Histidinol phosphate → L-Histidinol + phosphate  (cytosol)
   Genes: ERR2221386.contigs.RAST.CDS.935 or ERR2221386.contigs.RAST.CDS.518
2. Imidazole Acetaldeyde Dehydrogenase, EC 1.2.1.3
   H2O + imidazole-4-acetaldehyde + NAD+ → 2 H+ + imidazol-4-ylacetate + NADH  (cytosol)
   Genes: ERR2221386.contigs.RAST.CDS.2332

Naphthalene degradation
1. Spore photoproduct lyase (EC 4.1.99.-)
   2-Methylnaphthalene + Fumarate → Naphthyl-2-methyl-succinic acid  (cytosol)
   Genes: ERR2221386.contigs.RAST.CDS.2490

Oxidative phosphorylation
1. Inorganic Diphosphatase, EC 3.6.1.1
   H2O + Diphosphate → H+ + 2 phosphate  (cytosol)
   Genes: ERR2221386.contigs.RAST.CDS.3097 or ERR2221386.contigs.RAST.CDS.1743 or ERR2221386.contigs.RAST.CDS.1330

Biosynthesis of siderophore group nonribosomal peptides
1. Isochorismate pyruvate-lyase (salicylate-forming), EC 4.1.99.-
   Isochorismate → Pyruvate + Salicylic acid, o-Hydroxybenzoic acid  (cytosol)
   Genes: ERR2221386.contigs.RAST.CDS.2490

ROS detoxification
1. Superoxide Dismutase, EC 1.15.1.1
   2 H+ + 2 superoxide → Hydrogen peroxide + O2  (cytosol)
   Genes: ERR2221386.contigs.RAST.CDS.2868
2. hydrogen peroxide reductase (thioredoxin), EC 1.11.1.7
   Hydrogen peroxide + Reduced thioredoxin → 2 H2O + Oxidized thioredoxin  (cytosol)
   Genes: ERR2221386.contigs.RAST.CDS.1986 or ERR2221386.contigs.RAST.CDS.380

Nucleotide sugar metabolism
1. DTDPglucose 4, 6-Dehydratase, EC 4.2.1.46
   dTDP-glucose(2-) → dTDP-4-dehydro-6-deoxy-alpha-D-glucose(2-) + H2O  (cytosol)
   Genes: ERR2221386.contigs.RAST.CDS.1525

Others
1. Peptide-methionine thioredoxin-disulfide S-oxidoreductase
   H2O + Peptide-L-methionine + Oxidized thioredoxin ⇌ Peptide-L-methionine (R)-S-oxide + Reduced thioredoxin  (cytosol)
   Genes: ERR2221386.contigs.RAST.CDS.1504

Tyrosine metabolism
1. Tyrosine Transaminase, EC 2.6.1.1, 2.6.1.5, 2.6.1.57, 2.6.1.9
   2-Oxoglutarate + L-tyrosine ⇌ 3-(4-hydroxyphenyl)pyruvate + L-glutamate  (cytosol)
   Genes: ERR2221386.contigs.RAST.CDS.437 or ERR2221386.contigs.RAST.CDS.1608

Unassigned
1. ATP:(R)-Glycerate 3-Phosphotransferase Ec:2.7.1.31
   ATP + D-glycerate → 3-Phospho-D-glycerate + ADP + H+  (cytosol)
   Genes: ERR2221386.contigs.RAST.CDS.732 or ERR2221386.contigs.RAST.CDS.1361